A KEGG organism pathway
Organism: Bradyrhizobium cosmicum (Prokaryotes > Bacteria > Alphaproteobacteria > Bradyrhizobium)
Genes are placed on KEGG's reference pathway by orthology. The organism may not use every step.

Interactions and regulation (reference wiring, genes placed by orthology):
cheA activates cheY/S23_61120 [cheY] and cheB by phosphorylation.
cheB activates and inhibits mcp/S23_50830 [mcp]/S23_12590 [mcp] and Aer by demethylation.
Aer activates the complex of cheW/cheW2 + cheA.
mcp/S23_50830 [mcp]/S23_12590 [mcp] activates the complex of cheW/cheW2 + cheA.
cheY/S23_61120 [cheY] acts indirectly on the complex of fliN + fliM + fliG.
The complex of fliN + fliM + fliG acts indirectly on the complex of motA + motB/motB2/motB1.
cheR1/cheR activates and inhibits mcp/S23_50830 [mcp]/S23_12590 [mcp] and Aer by methylation.
S23_61620 [cheZ] inhibits cheY/S23_61120 [cheY] by dephosphorylation.
fliN inhibits cheY/S23_61120 [cheY] by dephosphorylation.
D-Ribose activates S23_46870 [rbsB] group (S23_46870 [rbsB], S23_32970 [rbsB], S23_00190 [rbsB], S23_66960 [rbsB], S23_09170 [rbsB]).

Genes:
mcp (S23_50820): methyl-accepting chemotaxis protein [K03406]
S23_50830: putative methyl-accepting chemotaxis protein [K03406]
mcp (S23_39560): methyl-accepting chemotaxis protein [K03406]
mcp (S23_11100): methyl-accepting chemotaxis protein [K03406]
mcp (S23_11110): methyl-accepting chemotaxis protein [K03406]
mcp (S23_11570): methyl-accepting chemotaxis protein [K03406]
mcp (S23_11670): methyl-accepting chemotaxis protein [K03406]
S23_12590: putative methyl-accepting chemotaxis protein [K03406]
mcp (S23_50030): methyl-accepting chemotaxis protein [K03406]
mcp (S23_07400): methyl-accepting chemotaxis protein [K03406]
mcp (S23_60060): methyl-accepting chemotaxis protein [K03406]
mcp (S23_60090): methyl-accepting chemotaxis protein [K03406]
mcp (S23_54340): methyl-accepting chemotaxis protein [K03406]
mcp (S23_56810): methyl-accepting chemotaxis protein [K03406]
mcp (S23_56830): methyl-accepting chemotaxis protein [K03406]
mcp (S23_68890): methyl-accepting chemotaxis protein [K03406]
mcp (S23_68900): methyl-accepting chemotaxis protein [K03406]
Aer (S23_50800): probable aerotaxis receptor [K03776]
S23_46870: ABC transporter sugar-binding protein [K10439]
S23_32970: putative ABC transporter substrate-binding protein [K10439]
S23_00190: ribose ABC transporter [K10439]
S23_66960: ABC transporter sugar-binding protein [K10439]
S23_09170: ABC transporter substrate-binding protein [K10439]
cheA (S23_04430): chemotaxis two-component hybrid sensor and regulator [K03407; EC 2.7.13.3]
cheA (S23_58310): two-component hybrid sensor and regulator [K03407; EC 2.7.13.3]
cheA (S23_56850): chemotaxis two-component sensor histidine kinase [K03407; EC 2.7.13.3]
cheW (S23_04440): transducer coupling protein [K03408]
cheW (S23_58300): purine-binding chemotaxis protein [K03408]
cheW (S23_56820): probable chemotaxis protein [K03408]
cheW2 (S23_56840): probable chemotaxis protein [K03408]
cheY (S23_04450): chemotaxis protein CheY [K03413]
cheY (S23_04480): two-component response regulator [K03413]
cheY (S23_58290): chemotaxis two-component response regulator [K03413]
S23_61120: two-component response regulator [K03413]
cheY (S23_56860): chemotaxis two-component response regulator [K03413]
S23_61620: hypothetical protein [K03414]
cheB (S23_58280): chemotaxis-specific methylesterase [K03412; EC 3.1.1.61, 3.5.1.44]
cheB (S23_56790): chemotaxis two-component response regulator [K03412; EC 3.1.1.61, 3.5.1.44]
cheR1 (S23_04460): protein-glutamate O-methyltransferase [K00575; EC 2.1.1.80]
cheR (S23_58270): protein-glutamate O-methyltransferase [K00575; EC 2.1.1.80]
cheR (S23_56800): protein-glutamate O-methyltransferase [K00575; EC 2.1.1.80]
fliG (S23_13050): flagellar C-ring motor switch protein [K02410]
fliG (S23_13940): flagellar C-ring motor switch protein [K02410]
fliM (S23_13910): flagellar C-ring motor switch protein [K02416]
fliM (S23_24220): flagellar C-ring motor switch protein [K02416]
fliN (S23_13030): flagellar C-ring motor switch protein [K02417]
fliN (S23_13930): flagellar C-ring motor switch protein [K02417]
fliN (S23_30290): flagellar C-ring motor switch protein [K02417]
motA (S23_44490): motor protein [K02556]
motA (S23_13900): motor protein [K02556]
motB (S23_44480): motor protein [K02557]
motB2 (S23_10870): motor protein [K02557]
motB1 (S23_14110): motor protein [K02557]

This pathway is Bacterial chemotaxis - Bradyrhizobium cosmicum.
KEGG pathway brs02030
Class: Cellular Processes > Cell motility

Chemotaxis is the process by which cells sense chemical gradients in their environment and then move towards more favorable conditions. In chemotaxis, events at the receptors control autophosphorylation of the CheA histidine kinase, and the phosphohistidine is the substrate for the response regulator CheY, which catalyzes the transfer of the phosphoryl group to a conserved aspartate. The resulting CheY-P can interact with the switch mechanism in the motor. This interaction causes a change in behavior, such as in direction or speed of rotation of flagella.
